A KEGG organism pathway
Organism: Psychrobacter urativorans (Prokaryotes > Bacteria > other Gammaproteobacteria > Psychrobacter)
Projected from a reference pathway through KEGG orthologs, so not all of it need apply to this organism.

[Reactions]
  L-Tyrosine <=> 3-(4-Hydroxyphenyl)pyruvate. L-Tyrosine + 2-Oxoglutarate <=> 3-(4-Hydroxyphenyl)pyruvate + L-Glutamate (R00734, EC 2.6.1.1, 2.6.1.57, 2.6.1.9). Catalysed by aspartate aminotransferase: AOC03_10095; histidinol-phosphate aminotransferase: AOC03_00790, AOC03_05025; aromatic-amino-acid transaminase: AOC03_11365.
  5-Carboxymethyl-2-hydroxymuconate <=> 5-Carboxy-2-oxohept-3-enedioate (R04379, EC 5.3.3.10). Catalysed by 5-carboxymethyl-2-hydroxymuconate isomerase: AOC03_07140.
  Tyramine => 4-Hydroxyphenylacetaldehyde. Tyramine + H2O + Oxygen <=> 4-Hydroxyphenylacetaldehyde + Ammonia + Hydrogen peroxide (R02382, EC 1.4.3.4). Catalysed by monoamine oxidase: AOC03_01935, AOC03_01950.
  Succinate semialdehyde => Succinate. Succinate semialdehyde + NAD+ + H2O <=> Succinate + NADH + H+ (R00713, EC 1.2.1.16). Catalysed by succinate-semialdehyde dehydrogenase / glutarate-semialdehyde dehydrogenase: gabD (AOC03_02480).
  Succinate semialdehyde => Succinate. Succinate semialdehyde + NADP+ + H2O <=> Succinate + NADPH + H+ (R00714, EC 1.2.1.16, 1.2.1.79). Catalysed by succinate-semialdehyde dehydrogenase / glutarate-semialdehyde dehydrogenase: gabD.
  Dopamine => 3,4-Dihydroxyphenylacetaldehyde. Dopamine + H2O + Oxygen <=> 3,4-Dihydroxyphenylacetaldehyde + Ammonia + Hydrogen peroxide (R04300, EC 1.4.3.4). Catalysed by monoamine oxidase: AOC03_01935, AOC03_01950.
  3-Methoxytyramine => 3-Methoxy-4-hydroxyphenylacetaldehyde. 3-Methoxytyramine + H2O + Oxygen <=> 3-Methoxy-4-hydroxyphenylacetaldehyde + Hydrogen peroxide + Ammonia (R04890, EC 1.4.3.4). Catalysed by monoamine oxidase: AOC03_01935, AOC03_01950.
  L-Noradrenaline => 3,4-Dihydroxymandelaldehyde. L-Noradrenaline + H2O + Oxygen <=> 3,4-Dihydroxymandelaldehyde + Ammonia + Hydrogen peroxide (R02532, EC 1.4.3.4). Catalysed by monoamine oxidase: AOC03_01935, AOC03_01950.
  L-Normetanephrine => 3-Methoxy-4-hydroxyphenylglycolaldehyde. L-Normetanephrine + H2O + Oxygen <=> 3-Methoxy-4-hydroxyphenylglycolaldehyde + Ammonia + Hydrogen peroxide (R04893, EC 1.4.3.4). Catalysed by monoamine oxidase: AOC03_01935, AOC03_01950.
  L-Adrenaline => 3,4-Dihydroxymandelaldehyde. L-Adrenaline + H2O + Oxygen <=> 3,4-Dihydroxymandelaldehyde + Methylamine + Hydrogen peroxide (R02919, EC 1.4.3.4). Catalysed by monoamine oxidase: AOC03_01935, AOC03_01950.
  L-Metanephrine => 3-Methoxy-4-hydroxyphenylglycolaldehyde. L-Metanephrine + H2O + Oxygen <=> 3-Methoxy-4-hydroxyphenylglycolaldehyde + Hydrogen peroxide + Methylamine (R04894, EC 1.4.3.4). Catalysed by monoamine oxidase: AOC03_01935, AOC03_01950.
  3,4-Dihydroxyphenylethyleneglycol <=> 3,4-Dihydroxymandelaldehyde. 3,4-Dihydroxyphenylethyleneglycol + NAD+ <=> 3,4-Dihydroxymandelaldehyde + NADH + H+ (R04880, EC 1.1.1.1). Catalysed by S-(hydroxymethyl)glutathione dehydrogenase / alcohol dehydrogenase: AOC03_09360; alcohol dehydrogenase, propanol-preferring: AOC03_09790.

The pathway described above: Tyrosine metabolism - Psychrobacter urativorans
KEGG pathway pur00350
Class: Metabolism > Amino acid metabolism
